Pathway: Arginine biosynthesis - Thalassovivens spotae
KEGG pathway tspo00220
Organism: Thalassovivens spotae (Prokaryotes > Bacteria > Alphaproteobacteria > Thalassovivens)
Projected from a reference pathway through KEGG orthologs, so not all of it need apply to this organism.
Only part of this genome's gene assignments is listed here.
Class: Metabolism > Amino acid metabolism

Arginine biosynthesis, ornithine => arginine (module M00844, partly present):
1) Carbamoyl phosphate + L-Ornithine => L-Citrulline. Carbamoyl phosphate + L-Ornithine <=> Orthophosphate + L-Citrulline (R01398, EC 2.1.3.3). Catalysed by ornithine carbamoyltransferase: argF (UM181_01585).
2) L-Citrulline + L-Aspartate => N-(L-Arginino)succinate. Reaction R01954.
3) N-(L-Arginino)succinate => L-Arginine + Fumarate. N-(L-Arginino)succinate <=> Fumarate + L-Arginine (R01086, EC 4.3.2.1). Catalysed by argininosuccinate lyase: argH (UM181_10160).

Further reactions:
- N-Acetyl-L-glutamate => N-Acetyl-L-glutamate 5-phosphate. ATP + N-Acetyl-L-glutamate <=> ADP + N-Acetyl-L-glutamate 5-phosphate (R02649, EC 2.7.2.8). Catalysed by acetylglutamate kinase: argB (UM181_01845).
- N-Acetyl-L-glutamate 5-phosphate => N-Acetyl-L-glutamate 5-semialdehyde. N-Acetyl-L-glutamate 5-semialdehyde + Orthophosphate + NADP+ <=> N-Acetyl-L-glutamate 5-phosphate + NADPH + H+ (R03443, EC 1.2.1.38). Catalysed by N-acetyl-gamma-glutamyl-phosphate reductase: argC (UM181_14380).
- L-Glutamine => Carbamoyl phosphate. 2 ATP + L-Glutamine + HCO3- + H2O <=> 2 ADP + Orthophosphate + L-Glutamate + Carbamoyl phosphate (R00575, EC 6.3.5.5). Catalysed by carbamoyl-phosphate synthase large subunit: carB (UM181_07080).
- L-Glutamine => Ammonia. L-Glutamine + H2O <=> L-Glutamate + Ammonia (R00256, EC 6.3.5.5). Catalysed by carbamoyl-phosphate synthase large subunit: carB.
- Urea => Ammonia + HCO3-. Urea + 2 H2O <=> HCO3- + 2 Ammonia (R13420, EC 3.5.1.5). Catalysed by urease subunit alpha: ureC (UM181_04950).
